L-proline degradation into L-glutamate in Pandoraea thiooxydans

Class: Amino-acid degradation. Proteins placed by automatic annotation (unreviewed entries).

Sub-pathway: L-glutamate from L-proline
Step 2 of 2: L-glutamate gamma-semialdehyde dehydrogenase (EC 1.2.1.88); proline dehydrogenase (EC 1.5.5.2). Genes: putA (ABW99_17645, A0A0G3EYA6)
  L-glutamate 5-semialdehyde + NAD(+) + H2O = L-glutamate + NADH + 2 H(+) [RHEA:30235]
  L-proline + a quinone = (S)-1-pyrroline-5-carboxylate + a quinol + H(+) [RHEA:23784]
